UDP-alpha-D-xylose biosynthesis in Anas platyrhynchos

Class: Nucleotide-sugar biosynthesis. Proteins placed by automatic annotation (unreviewed entries).

Sub-pathway: UDP-alpha-D-xylose from UDP-alpha-D-glucuronate
Step 1 of 1: UDP-glucuronate decarboxylase (EC 4.1.1.35). Genes: Anapl_14350 (R0KJA8)
  UDP-alpha-D-glucuronate + H(+) = UDP-alpha-D-xylose + CO2 [RHEA:23916]
